L-valine degradation in Trichinella britovi

Class: Amino-acid degradation. Proteins placed by automatic annotation (unreviewed entries).

Member: 3-hydroxyisobutyryl-CoA hydrolase (EC 3.1.2.4). Genes: HIBCH (T03_9518, A0A0V1DIR1)
  3-hydroxy-2-methylpropanoyl-CoA + H2O = 3-hydroxy-2-methylpropanoate + CoA + H(+) [RHEA:20888]
